Arginine and proline metabolism - Nosocomiicoccus ampullae
KEGG pathway namp00330
Organism: Nosocomiicoccus ampullae (Prokaryotes > Bacteria > Bacilli > Nosocomiicoccus)
The steps and any description are KEGG's general ones. This genome's genes are matched to them by orthology.
Class: Metabolism > Amino acid metabolism

Proline degradation, proline => glutamate (module M00970, complete in this genome)
1. L-Proline => (S)-1-Pyrroline-5-carboxylate. L-Proline + Quinone <=> (S)-1-Pyrroline-5-carboxylate + Hydroquinone (R01253, EC 1.5.5.2). Catalysed by proline dehydrogenase: KPF49_05205.
2. (S)-1-Pyrroline-5-carboxylate <=> L-Glutamate 5-semialdehyde. L-Glutamate 5-semialdehyde <=> (S)-1-Pyrroline-5-carboxylate + H2O (R03314). Non-enzymatic.
3. L-Glutamate 5-semialdehyde => L-Glutamate. L-Glutamate 5-semialdehyde + NADP+ + H2O <=> L-Glutamate + NADPH + H+ (R13148, EC 1.2.1.88). Catalysed by 1-pyrroline-5-carboxylate dehydrogenase: pruA (KPF49_01790).

Further reactions
- N4-Acetylaminobutanal => 4-Acetamidobutanoate. N4-Acetylaminobutanal + NAD+ + H2O <=> 4-Acetamidobutanoate + NADH + H+ (R05050, EC 1.2.1.3). Catalysed by aldehyde dehydrogenase (NAD+): KPF49_00815, KPF49_04930.
- L-Ornithine <=> L-Glutamate 5-semialdehyde. L-Ornithine + 2-Oxoglutarate <=> L-Glutamate 5-semialdehyde + L-Glutamate (R00667, EC 2.6.1.13). Catalysed by ornithine--oxo-acid transaminase: KPF49_01795.
- L-Arginine => L-Ornithine. L-Arginine + H2O <=> L-Ornithine + Urea (R00551, EC 3.5.3.1). Catalysed by arginase: rocF (KPF49_00925).
- N(omega)-Hydroxyarginine => Nitric oxide. 2 N(omega)-Hydroxyarginine + Reduced flavodoxin + 2 Oxygen <=> 2 L-Citrulline + 2 Nitric oxide + Oxidized flavodoxin + 2 H2O (R11713, EC 1.14.14.47). Catalysed by nitric-oxide synthase, bacterial: KPF49_07805.
- 4-Guanidinobutanamide => 4-Guanidinobutanoate. 4-Guanidinobutanamide + H2O <=> 4-Guanidinobutanoate + Ammonia (R03180, EC 3.5.1.4). Catalysed by amidase: KPF49_06290, KPF49_06810.
- L-Arginine => N(omega)-Hydroxyarginine. 2 L-Arginine + 2 Reduced flavodoxin + 2 Oxygen <=> 2 N(omega)-Hydroxyarginine + 2 Oxidized flavodoxin + 2 H2O (R11712, EC 1.14.14.47). Catalysed by nitric-oxide synthase, bacterial: KPF49_07805.
- 4-Aminobutyraldehyde => 4-Aminobutanoate. 4-Aminobutyraldehyde + NADP+ + H2O <=> 4-Aminobutanoate + NADPH + H+ (R01986, EC 1.2.1.3). Catalysed by aldehyde dehydrogenase (NAD+): KPF49_00815, KPF49_04930.
- 4-Aminobutyraldehyde => 4-Aminobutanoate. 4-Aminobutyraldehyde + NAD+ + H2O <=> 4-Aminobutanoate + NADH + H+ (R02549, EC 1.2.1.3). Catalysed by aldehyde dehydrogenase (NAD+): KPF49_00815, KPF49_04930.
- L-Glutamate 5-semialdehyde => L-Glutamate. L-Glutamate 5-semialdehyde + NAD+ + H2O <=> L-Glutamate + NADH + H+ (R00245, EC 1.2.1.88). Catalysed by 1-pyrroline-5-carboxylate dehydrogenase: pruA.
- (S)-1-Pyrroline-5-carboxylate => L-Glutamate. (S)-1-Pyrroline-5-carboxylate + NAD+ + 2 H2O <=> L-Glutamate + NADH + H+ (R00707, EC 1.2.1.88). Catalysed by 1-pyrroline-5-carboxylate dehydrogenase: pruA.
- L-4-Hydroxyglutamate semialdehyde => L-erythro-4-Hydroxyglutamate. L-erythro-4-Hydroxyglutamate + NADH + H+ <=> L-4-Hydroxyglutamate semialdehyde + NAD+ + H2O (R05051, EC 1.2.1.88). Catalysed by 1-pyrroline-5-carboxylate dehydrogenase: pruA.
- L-erythro-4-Hydroxyglutamate => (4R)-4-Hydroxy-2-oxoglutarate. L-erythro-4-Hydroxyglutamate + 2-Oxoglutarate <=> (4R)-4-Hydroxy-2-oxoglutarate + L-Glutamate (R05052, EC 2.6.1.1). Catalysed by aspartate aminotransferase: KPF49_04270.
- L-1-Pyrroline-3-hydroxy-5-carboxylate => L-erythro-4-Hydroxyglutamate. L-1-Pyrroline-3-hydroxy-5-carboxylate + NAD+ + 2 H2O <=> L-erythro-4-Hydroxyglutamate + NADH + H+ (R04444, EC 1.2.1.88). Catalysed by 1-pyrroline-5-carboxylate dehydrogenase: pruA.
- L-1-Pyrroline-3-hydroxy-5-carboxylate => L-erythro-4-Hydroxyglutamate. L-1-Pyrroline-3-hydroxy-5-carboxylate + NADP+ + 2 H2O <=> L-erythro-4-Hydroxyglutamate + NADPH + H+ (R04445, EC 1.2.1.88). Catalysed by 1-pyrroline-5-carboxylate dehydrogenase: pruA.

Modules complete in this genome
- Proline degradation, proline => glutamate (M00970)
